Protein biosynthesis > mRNA quality control > Exon Junction complex (EJC) > peripheral components > component RNPS1
Calamus simplicifolius, MapMan bin assignment (PLAZA 5.0)

Identifier: 17.3.1.2.1
Parent bin: Protein biosynthesis > mRNA quality control > Exon Junction complex (EJC) > peripheral components

Genes assigned to this bin (2):
- CALSI_Maker00040054
- CALSI_Maker00023808
